A KEGG organism pathway
Organism: Skermanella cutis (Prokaryotes > Bacteria > Alphaproteobacteria > Skermanella)
Projected from a reference pathway through KEGG orthologs, so not all of it need apply to this organism.

Reactions:
L-Selenocysteine => L-Alanine + Hydrogen selenide. L-Selenocysteine + Reduced acceptor <=> Hydrogen selenide + L-Alanine + Acceptor (R03599, EC 4.4.1.16). Catalysed by cysteine desulfurase / selenocysteine lyase: IGS68_03685, IGS68_24010.
Hydrogen selenide => Selenophosphoric acid. ATP + Hydrogen selenide + H2O <=> AMP + Selenophosphoric acid + Orthophosphate (R03595, EC 2.7.9.3). Catalysed by selenide, water dikinase: selD (IGS68_25365).
L-Seryl-tRNA(Sec) + Selenophosphoric acid => L-Selenocysteinyl-tRNA(Sec). L-Seryl-tRNA(Sec) + Selenophosphoric acid <=> L-Selenocysteinyl-tRNA(Sec) + Orthophosphate (R08219, EC 2.9.1.1). Catalysed by L-seryl-tRNA(Ser) seleniumtransferase: IGS68_00080.
Selenate => Adenylyl selenate. ATP + Selenate <=> Diphosphate + Adenylyl selenate (R04929, EC 2.7.7.4). Catalysed by bifunctional enzyme CysN/CysC: cysC (IGS68_25135), cysC (IGS68_32500); sulfate adenylyltransferase subunit 2: cysD (IGS68_25130), cysD (IGS68_32495).
L-Selenocysteine => L-Selenocystathionine. O-Phosphorylhomoserine + L-Selenocysteine <=> L-Selenocystathionine + Orthophosphate (R04944, EC 2.5.1.48). Catalysed by cystathionine gamma-synthase: IGS68_13820.
L-Selenocystathionine => Selenohomocysteine. L-Selenocystathionine + H2O <=> Selenohomocysteine + Ammonia + Pyruvate (R04941, EC 4.4.1.13). Catalysed by cysteine-S-conjugate beta-lyase: metC (IGS68_08350).
Selenohomocysteine => L-Selenomethionine. Selenohomocysteine + 5-Methyltetrahydropteroyltri-L-glutamate <=> L-Selenomethionine + Tetrahydropteroyltri-L-glutamate (R09365, EC 2.1.1.13). Catalysed by 5-methyltetrahydrofolate--homocysteine methyltransferase: metH (IGS68_20775).
L-Selenomethionine => Selenomethionyl-tRNA(Met). ATP + L-Selenomethionine + tRNA(Met) <=> AMP + Diphosphate + Selenomethionyl-tRNA(Met) (R04773, EC 6.1.1.10). Catalysed by methionyl-tRNA synthetase: IGS68_12640.
L-Selenocysteine => L-Selenocystathionine. O-Succinyl-L-homoserine + L-Selenocysteine <=> L-Selenocystathionine + Succinate (R04946, EC 2.5.1.48). Catalysed by cystathionine gamma-synthase: IGS68_13820.
Selenite => Hydrogen selenide. Hydrogen selenide + 3 NADP+ + 3 H2O <=> Selenite + 3 NADPH + 5 H+ (R03596, EC 1.8.1.9). Catalysed by thioredoxin reductase (NADPH): trxB (IGS68_00265), IGS68_04450, IGS68_17995.
Methylselenic acid => Methaneselenol. 2 NADPH + 2 H+ + Methylselenic acid <=> 2 NADP+ + 2 H2O + Methaneselenol (R09372, EC 1.8.1.9). Catalysed by thioredoxin reductase (NADPH): trxB, IGS68_04450, IGS68_17995.

Name of this pathway: Selenocompound metabolism - Skermanella cutis
KEGG pathway skt00450
Class: Metabolism > Metabolism of other amino acids
